Organism: Brassica oleracea
Source: PlantRegMap (part 2 of 3)

Genes with the motif in their promoter, continued:
LOC106327339 trnY LOC106312655 LOC106323508 LOC106293780 LOC106310916 LOC106295771 LOC106312413 LOC106315211 LOC106312465 LOC106325740 LOC106293686 LOC106301939 LOC106292492 LOC106331145 LOC106319707 LOC106314804 LOC106294678 LOC106310571 LOC106333087 LOC106293721 LOC106298045 LOC106317176 LOC106334850 LOC106335497
LOC106321272 LOC106330542 LOC106328308 LOC106306249 LOC106332980 LOC106337358 LOC106307062 LOC106313564 LOC106321675 LOC106332811 LOC106321181 LOC106302872 LOC106323102 LOC106332107 LOC106321935 LOC106304519 LOC106337701 LOC106344278 LOC106319762 LOC106337998 LOC106292856 LOC106294886 LOC106294463 LOC106309899 LOC106327759
LOC106311741 LOC106298967 LOC106298119 LOC106335793 LOC106335233 LOC106295905 LOC106297122 LOC106330809 LOC106332915 LOC106309609 LOC106343136 LOC106320664 LOC106316470 LOC106310275 LOC106294662 LOC106310776 LOC106335883 LOC106307643 LOC106339064 LOC106339817 LOC106313610 LOC106303857 LOC106307282 LOC106340651 LOC106303398
LOC106334198 LOC106343897 LOC106305893 LOC106334910 LOC106320753 LOC106325211 LOC106338837 LOC106320481 LOC106335027 LOC106322862 LOC106303456 LOC106310364 LOC106308956 LOC106343746 LOC106311558 LOC106297381 LOC106294980 LOC106292564 LOC106323154 LOC106303826 LOC106320169 LOC106318228 LOC106306322 LOC106328693 LOC106338413
LOC106327254 LOC106298774 LOC106318772 LOC106338552 LOC106303312 LOC106299971 LOC106344007 LOC106344247 LOC106320423 LOC106326283 LOC106337373 LOC106332264 LOC106323917 LOC106295257 LOC106329080 LOC106297428 LOC106303798 LOC106312484 LOC106343484 LOC106343588 LOC106344602 LOC106309603 LOC106327626 LOC106320189 LOC106317716
LOC106311688 LOC106301536 LOC106335087 LOC106335613 LOC106303814 LOC106322579 LOC106309273 LOC106324913 LOC106296633 LOC106294927 LOC106315952 LOC106315145 LOC106307698 LOC106327681 LOC106332469 LOC106308349 LOC106300806 LOC106312637 LOC106299759 LOC106319258 LOC106322342 LOC106326972 LOC106312079 LOC106330840 LOC106325662
LOC106340587 LOC106324655 LOC106324096 LOC106301161 LOC106318298 LOC106341899 LOC106304793 LOC106294169 LOC106310917 LOC106297677 LOC106298725 LOC106321609 LOC106316800 LOC106323615 LOC106302748 LOC106338366 LOC106295298 LOC106322841 LOC106343302 LOC106303898 LOC106316364 LOC106332429 LOC106342407 LOC106318871 LOC106309852
LOC106319610 LOC106307468 LOC106305885 LOC106302990 LOC106319012 LOC106332409 LOC106310224 LOC106317881 LOC106305902 LOC106327144 LOC106321803 LOC106315744 LOC106319849 LOC106340175 LOC106310983 LOC106315092 LOC106335246 LOC106293478 LOC106313746 LOC106318013 LOC106333566 LOC106294637 LOC106319345 LOC106310003 LOC106295128
LOC106330043 LOC106327504 LOC106328042 LOC106331000 LOC106326588 LOC106343617 LOC106307619 LOC106327523 LOC106340426 LOC106316351 LOC106294339 LOC106335007 LOC106318547 LOC106309080 LOC106318241 LOC106294615 LOC106333939 LOC106295262 LOC106328182 LOC106305877 LOC106301166 LOC106323298 LOC106300216 LOC106304250 LOC106317381
LOC106315949 LOC106333787 LOC106326352 LOC106313108 LOC106315260 LOC106327946 LOC106331473 LOC106342285 LOC106315649 LOC106322929 LOC106331358 LOC106341502 LOC106311601 LOC106334669 LOC106325675 LOC106336511 LOC106310794 LOC106334981 LOC106335247 LOC106327185 LOC106324409 LOC106307083 LOC106328010 LOC106296443 LOC106320844
LOC106297854 LOC106309416 LOC106330409 LOC106342411 LOC106325074 LOC106311397 LOC106296614 LOC106341494 LOC106333598 LOC106336158 LOC106326703 LOC106318124 LOC106313196 LOC106309674 LOC106300912 LOC106345011 LOC106339530 LOC106324065 LOC106327610 LOC106337357 LOC106293855 LOC106330360 LOC106338058 LOC106330562 LOC106312043
LOC106307123 LOC106313809 LOC106338189 LOC106318994 LOC106292671 LOC106344828 LOC106340078 LOC106298644 LOC106343031 LOC106314043 LOC106293032 LOC106338254 LOC106329495 LOC106294317 LOC106327459 LOC106331324 LOC106302046 LOC106311968 LOC106318036 LOC106336223 LOC106330981 LOC106304517 LOC106324773 LOC106294135 LOC106342007
LOC106342513 LOC106314111 LOC106317851 LOC106340258 LOC106342109 LOC106336651 LOC106339750 LOC106296972 LOC106337126 LOC106336976 LOC106304209 LOC106319861 LOC106313193 LOC106302456 LOC106343271 LOC106326218 LOC106313257 LOC106334225 LOC106308728 LOC106333337 LOC106336009 LOC106340189 LOC106301230 LOC106322843 LOC106296357
LOC106319549 LOC106320619 LOC106306458 LOC106334940 LOC106307298 LOC106322764 LOC106321620 LOC106301281 LOC106339444 LOC106333583 LOC106315809 LOC106343182 LOC106332390 LOC106306953 LOC106320211 LOC106321563 LOC106318677 LOC106307095 LOC106338414 LOC106332819 LOC106312610 LOC106305068 LOC106312437 LOC106341245 LOC106311926
LOC106298695 LOC106341262 LOC106295147 LOC106303968 LOC106303754 LOC106342697 LOC106303229 LOC106331069 LOC106324456 LOC106314145 LOC106298356 LOC106305407 LOC106292399 LOC106312777 LOC106326980 LOC106304578 LOC106317829 LOC106315756 LOC106326413 LOC106344068 LOC106330191 LOC106295801 LOC106340343 LOC106292499 LOC106303311
LOC106321233 LOC106296559 LOC106300063 LOC106308077 LOC106312543 LOC106309981 LOC106342052 LOC106295429 LOC106308578 LOC106312948 LOC106311404 LOC106305413 LOC106304079 LOC106301160 LOC106296118 LOC106298469 LOC106328078 LOC106339162 LOC106323117 LOC106309939 LOC106320799 LOC106319027 LOC106303210 LOC106337724 LOC106300929
LOC106332594 LOC106333282 LOC106296063 LOC106294211 LOC106309618 LOC106326640 LOC106334381 LOC106314073 LOC106341690 LOC106345036 LOC106334686 LOC106344784 LOC106331880 LOC106312378 LOC106299562 LOC106342448 LOC106342112 LOC106335861 LOC106297990 LOC106334388 LOC106327851 LOC106303302 LOC106309627 LOC106321288 LOC106293396
LOC106343978 LOC106332861 LOC106338048 LOC106303615 LOC106292186 LOC106300902 LOC106310592 LOC106341870 LOC106341978 LOC106309823 LOC106311378 LOC106301002 LOC106343583 LOC106342531 LOC106296885 LOC106294432 LOC106336140 LOC106334533 LOC106306187 LOC106342339 LOC106344452 LOC106338724 LOC106335018 LOC106305813 LOC106304547
LOC106311584 LOC106322378 LOC106295765 LOC106308082 LOC106342376 LOC106338398 LOC106293105 LOC106318979 LOC106321223 LOC106305866 LOC106318418 LOC106342319 LOC106320569 LOC106305385 LOC106332206 LOC106342304 LOC106330169 LOC106327618 LOC106328945 LOC106333959 LOC106340864 LOC106329788 LOC106318189 LOC106344968 LOC106330915
LOC106327302 LOC106297908 LOC106292460 LOC106336380 LOC106322567 LOC106342817 LOC106304282 LOC106296412 LOC106337363 LOC106300526 LOC106309877 LOC106320288 LOC106311996 LOC106319663 LOC106295497 LOC106333172 LOC106308615 LOC106314413 LOC106332470 LOC106303279 LOC106328165 LOC106308460 LOC106296688 LOC106329615 LOC106342255
LOC106329735 LOC106292490 LOC106293723 LOC106333690 LOC106335164 LOC106318242 LOC106331629 LOC106342591 LOC106337790 LOC106295990 LOC106311963 LOC106313799 LOC106341865 LOC106337321 LOC106303732 LOC106334756 LOC106335261 LOC106315388 LOC106298188 LOC106307096 LOC106334529 LOC106298814 LOC106339632 LOC106293185 LOC106303423
LOC106302318 LOC106335684 LOC106339152 LOC106330862 LOC106325121 LOC106337093 LOC106301311 LOC106301757 LOC106325573 LOC106325380 LOC106318424 LOC106294464 LOC106300304 LOC106331981 LOC106328755 LOC106313963 LOC106302979 LOC106344407 LOC106292543 LOC106327745 LOC106319764 LOC106340985 LOC106343308 LOC106294972 LOC106316427
LOC106315977 LOC106315532 LOC106343817 LOC106314015 LOC106331850 LOC106300450 LOC106317556 TRNAA-AGC LOC106320416 LOC106311431 LOC106306026 LOC106314217 LOC106293659 LOC106338812 LOC106320057 LOC106297903 LOC106302802 LOC106292990 LOC106296843 LOC106336928 LOC106320190 LOC106322737 LOC106330093 LOC106341671 LOC106317284
LOC106314883 LOC106293653 LOC106338122 LOC106302055 LOC106304861 LOC106300444 LOC106331593 LOC106334662 LOC106339729 LOC106328436 LOC106302460 LOC106303512 LOC106294657 LOC106312110 LOC106296069 LOC106302817 LOC106318999 LOC106317288 LOC106313630 LOC106318100 LOC106305392 LOC106302270 LOC106324562 LOC106309992 LOC106336036
LOC106331989 LOC106310546 LOC106318229 LOC106323657 LOC106300036 LOC106305806 LOC106320960 LOC106317769 LOC106308346 LOC106292167 LOC106332776 LOC106305989 LOC106320859 LOC106342763 LOC106328363 LOC106300957 LOC106310327 LOC106340899 LOC106316069 LOC106330856 LOC106297653 LOC106294570 LOC106330565 LOC106314241 LOC106319092
LOC106333698 LOC106343118 LOC106330640 LOC106306870 LOC106315608 LOC106304739 LOC106343614 LOC106314179 LOC106296494 LOC106334717 LOC106333987 TRNAA-CGC LOC106308325 LOC106323773 LOC106333154 LOC106297865 LOC106315903 LOC106343637 LOC106333649 LOC106307871 LOC106294674 LOC106314012 LOC106293208 LOC106299301 LOC106316311
LOC106304818 LOC106305192 LOC106330950 LOC106319795 LOC106321648 LOC106327186 LOC106311270 LOC106328859 LOC106315623 LOC106337961 LOC106317277 LOC106317633 LOC106334147 LOC106319319 LOC106305963 LOC106328135 LOC106303677 LOC106326159 LOC106343976 LOC106306321 LOC106293630 LOC106294543 LOC106318969 LOC106292878 LOC106338131
LOC106312919 LOC106333682 LOC106306175 LOC106306808 LOC106327503 LOC106343747 LOC106302449 LOC106300185 LOC106306078 LOC106310169 LOC106332187 LOC106305915 LOC106331556 LOC106308495 LOC106341615 LOC106328433 LOC106334557 LOC106322634 LOC106298765 LOC106342791 LOC106333984 LOC106341898 LOC106318510 LOC106317543 LOC106336606
LOC106315238 LOC106308856 LOC106302016 LOC106312129 LOC106335787 LOC106299175 LOC106341160 LOC106322473 LOC106295793 LOC106336686 LOC106321860 LOC106317371 LOC106318118 LOC106344852 LOC106306455 LOC106308649 LOC106326342 LOC106317584 LOC106319954 LOC106306143 LOC106305972 LOC106296960 LOC106301695 LOC106305624 LOC106326880
LOC106320103 LOC106343341 LOC106321588 LOC106335028 LOC106300554 LOC106319485 LOC106337612 LOC106341790 LOC106325218 LOC106318072 LOC106293091 LOC106307688 LOC106321432 LOC106307790 LOC106330784 LOC106308128 LOC106338170 LOC106332755 LOC106315811 LOC106292257 LOC106342616 LOC106337659 LOC106337476 LOC106315890 LOC106303297
LOC106305232 LOC106319698 LOC106292959 LOC106301903 LOC106335472 LOC106296794 LOC106307592 LOC106328809 LOC106313658 LOC106320647 LOC106319095 LOC106305787 LOC106320842 LOC106310091 LOC106339926 LOC106328142 LOC106310512 LOC106301484 LOC106333696 TRNAR-UCG LOC106309879 LOC106319647 LOC106304181 LOC106303863 LOC106311364
LOC106317362 LOC106338632 LOC106334240 LOC106308862 LOC106323978 LOC106292757 LOC106329240 LOC106319794 LOC106322919 LOC106336566 LOC106309376 LOC106325337 LOC106328404 LOC106328674 LOC106331938 LOC106323301 LOC106309692 LOC106334987 LOC106338098 LOC106298745 LOC106331274 LOC106299994 LOC106341514 LOC106313324 LOC106335789
LOC106292165 LOC106341572 LOC106337475 LOC106320483 LOC106326037 LOC106342113 LOC106324121 LOC106302635 LOC106296371 LOC106310247 LOC106328104 LOC106341592 LOC106300946 LOC106305706 LOC106313310 LOC106318986 LOC106330650 LOC106318264 LOC106330390 LOC106314731 LOC106296970 LOC106315458 LOC106341564 LOC106305425 LOC106337797
LOC106312357 LOC106316564 LOC106342093 LOC106308642 LOC106310856 LOC106319295 LOC106322166 LOC106343510 LOC106292291 LOC106332011 LOC106327077 LOC106298068 LOC106339232 LOC106305733 TRNAW-CCA LOC106299467 LOC106339120 LOC106344543 LOC106296415 LOC106307302 LOC106318337 LOC106344878 LOC106292648 LOC106315843 LOC106308618
LOC106313952 LOC106320679 LOC106297315 LOC106328927 LOC106327033 LOC106313933 LOC106292376 LOC106301444 LOC106309471 LOC106304779 LOC106325461 LOC106322896 LOC106331731 LOC106297058 LOC106302623 LOC106330759 LOC106306121 LOC106296167 LOC106321745 LOC106303112 LOC106312871 LOC106344393 LOC106311906 LOC106293410 LOC106314889
LOC106341763 LOC106305011 LOC106297686 LOC106325026 LOC106328339 LOC106315713 LOC106331506 LOC106309696 LOC106301620 LOC106319161 LOC106302362 LOC106307277 LOC106326125 LOC106296706 LOC106337888 LOC106320796 LOC106331833 LOC106333941 LOC106300089 LOC106311868 LOC106308709 LOC106307757 LOC106333149 LOC106317603 LOC106324437
LOC106315136 LOC106344044 LOC106309368 LOC106327119 LOC106309377 LOC106301942 LOC106338415 LOC106329176 LOC106312162 LOC106344015 LOC106336681 LOC106319730 LOC106298996 LOC106295081 LOC106332513 LOC106344589 LOC106300692 LOC106304763 LOC106318085 LOC106319869 LOC106314819 LOC106336234 LOC106343679 LOC106315537 LOC106344266
LOC106343580 LOC106323689 LOC106332056 LOC106307671 LOC106318295 LOC106312308 LOC106305930 LOC106302931 LOC106316463 LOC106337085 LOC106328773 LOC106336671 orf116 LOC106344840 LOC106317394 LOC106324633 LOC106313381 LOC106338893 LOC106306703 LOC106296895 LOC106307159 LOC106337271 LOC106328406 LOC106294053 LOC106345101
LOC106296286 LOC106331971 LOC106335361 LOC106314273 LOC106314575 LOC106310143 LOC106333424 LOC106323997 LOC106331952 LOC106332560 LOC106313637 LOC106315024 LOC106340069 LOC106296102 LOC106330902 LOC106314377 LOC106336395 LOC106292787 LOC106313517 LOC106309982 LOC106338396 LOC106315352 LOC106327526 LOC106337680 LOC106319998
LOC106316163 LOC106338768 LOC106343602 LOC106303285 LOC106333133 LOC106342087 LOC106294577 LOC106306697 LOC106342538 LOC106300580 LOC106318097 LOC106328347 LOC106316325 LOC106322618 LOC106306548 LOC106308011 LOC106310793 LOC106303510 LOC106327108 LOC106305286 LOC106320346 LOC106299253 LOC106329913 LOC106309370 LOC106314139
LOC106325851 LOC106330887 LOC106344662 LOC106301565 LOC106329994 LOC106337824 LOC106331592 LOC106297589 LOC106322493 LOC106330519 LOC106297331 LOC106313738 LOC106324694 LOC106337868 LOC106324650 LOC106296593 LOC106315762 LOC106302927 LOC106338381 LOC106339521 LOC106335383 LOC106330731 LOC106329811 LOC106296324 LOC106301767
LOC106333002 LOC106299952 LOC106330954 LOC106326174 LOC106295293 LOC106334195 LOC106310343 LOC106310454 LOC106323926 LOC106319385 LOC106327945 LOC106322928 LOC106313639 LOC106322980 LOC106337054 LOC106306868 LOC106342528 LOC106317418 LOC106323281 LOC106316126 LOC106341934 LOC106315163 LOC106312210 LOC106312228 LOC106301595
LOC106309481 LOC106338840 LOC106307056 LOC106318371 LOC106299134 LOC106308698 LOC106336838 LOC106314136 LOC106316299 LOC106315971 LOC106311244 LOC106295763 LOC106334295 LOC106296489 LOC106305126 LOC106343084 LOC106342691 LOC106336277 LOC106344285 LOC106296399 LOC106292466 LOC106304032 LOC106296058 LOC106294792 LOC106294440
LOC106316929 LOC106306595 LOC106302011 LOC106293648 LOC106312460 LOC106324033 LOC106326668 LOC106327636 LOC106312047 LOC106331108 LOC106324489 LOC106315918 LOC106293286 LOC106325478 LOC106302936 LOC106333795 LOC106334304 LOC106336097 LOC106295123 LOC106296111 LOC106312694 LOC106342438 LOC106331737 LOC106323774 LOC106343418
LOC106329367 LOC106335128 LOC106300814 LOC106324159 LOC106327181 LOC106312274 LOC106320239 LOC106331884 LOC106335866 LOC106329452 LOC106326565 LOC106300688 trnC LOC106309814 LOC106303486 LOC106304768 LOC106322644 LOC106294425 LOC106337008 LOC106295649 LOC106305092 LOC106329109 LOC106292339 LOC106341601 LOC106344272
LOC106292968 LOC106297766 LOC106338839 TRNAS-UGA LOC106320241 LOC106312984 LOC106331610 LOC106305898 LOC106320254 LOC106303601 LOC106302363 LOC106299811 LOC106331074 LOC106328940 LOC106302287 LOC106305762 LOC106333013 LOC106329192 LOC106292462 LOC106311561 LOC106322701 LOC106300609 LOC106314314 LOC106307847 LOC106296875
LOC106333264 LOC106329315 LOC106303356 LOC106344006 LOC106304961 LOC106336355 LOC106328331 LOC106302680 LOC106301530 LOC106322481 LOC106308634 LOC106340490 LOC106292881 LOC106317544 LOC106306797 LOC106330802 LOC106312438 LOC106318654 LOC106344058 LOC106301613 LOC106339370 LOC106313256 LOC106307686 LOC106315570 LOC106312367
LOC106337442 LOC106309022 LOC106337610 LOC106342494 LOC106300838 LOC106330406 LOC106294521 LOC106295712 LOC106327555 LOC106310148 LOC106341090 LOC106324111 LOC106326614 LOC106299395 LOC106293992 LOC106329858 LOC106300319 LOC106332046 LOC106341960 LOC106338324 LOC106306050 LOC106307189 LOC106337350 LOC106299306 LOC106318575
LOC106297545 LOC106344159 LOC106318519 LOC106309616 LOC106323692 LOC106342306 LOC106324653 LOC106297707 LOC106323169 LOC106309311 LOC106310491 LOC106308819 LOC106341993 LOC106312663 LOC106318894 LOC106321185 LOC106335297 LOC106294005 LOC106321236 LOC106308360 LOC106306867 LOC106305872 LOC106295652 LOC106325649 LOC106321118
LOC106335365 LOC106343493 LOC106309120 LOC106327950 LOC106307653 LOC106298151 LOC106306364 LOC106323583 LOC106324247 LOC106327932 LOC106311473 LOC106296005 LOC106323157 LOC106339947 LOC106312601 LOC106308541 LOC106322785 LOC106305117 LOC106298855 LOC106294803 LOC106294107 LOC106340936 LOC106304641 LOC106313756 LOC106310341
LOC106334920 LOC106315633 LOC106330543 LOC106300371 LOC106324001 LOC106319679 LOC106337353 LOC106328380 LOC106333115 LOC106307210 LOC106332623 LOC106301961 LOC106328484 LOC106321535 LOC106302914 LOC106307759 LOC106294620 LOC106307635 LOC106315318 LOC106331700 LOC106302118 LOC106339923 LOC106342730 LOC106319205 LOC106299329
LOC106318520 LOC106336149 LOC106335080 LOC106343108 LOC106297575 LOC106316933 LOC106336034 LOC106316648 LOC106296560 LOC106310566 LOC106341237 LOC106309657 LOC106341844 LOC106304777 LOC106341954 LOC106298883 LOC106320228 LOC106307719 LOC106335290 LOC106317099 LOC106317301 LOC106302855 LOC106312207 LOC106321857 LOC106318025
LOC106307143 LOC106309004 LOC106320385 LOC106299116 LOC106306605 LOC106309521 LOC106292867 LOC106313772 LOC106315707 LOC106326781 LOC106314300 LOC106327199 LOC106307948 LOC106317977 LOC106326538 LOC106327647 LOC106309913 LOC106338218 LOC106306894 LOC106301873 LOC106343858 LOC106329596 LOC106307458 LOC106311656 LOC106324393
LOC106335889 LOC106336364 LOC106330815 LOC106342888 LOC106324695 LOC106331235 LOC106335860 LOC106340382 LOC106337611 LOC106323496 LOC106327524 LOC106339300 LOC106328316 LOC106307583 LOC106298537 LOC106293590 LOC106318720 LOC106328432 LOC106307433 LOC106294428 LOC106343719 LOC106303447 TRNAC-GCA LOC106314656 LOC106295007
LOC106319792 LOC106337067 LOC106310645 LOC106306214 LOC106307721 LOC106303929 LOC106312220 LOC106297083 LOC106300414 LOC106300379 LOC106343518 LOC106293411 LOC106301923 LOC106329991 LOC106336777 LOC106320372 LOC106301085 LOC106341247 LOC106323218 LOC106344640 LOC106329683 LOC106311411 LOC106308041 LOC106328342 LOC106318320
LOC106333073 LOC106341131 LOC106293810 LOC106321257 LOC106295172 LOC106312888 LOC106333760 LOC106294407 LOC106344791 LOC106313507 LOC106304386 LOC106296881 LOC106332608 LOC106314765 LOC106333872 LOC106326736 LOC106300808 LOC106339045 LOC106298161 LOC106292208 LOC106319480 LOC106319068 LOC106308940 LOC106335752 LOC106334684
LOC106328758 LOC106295791 LOC106337302 LOC106302946 LOC106320272 LOC106309249 LOC106299484 LOC106319216 LOC106304039 LOC106336005 LOC106306702 LOC106305971 LOC106300037 LOC106342603 LOC106301619 LOC106320705 LOC106334489 LOC106342091 LOC106326854 LOC106312010 LOC106300966 TRNAV-AAC LOC106294703 LOC106328026 LOC106314763
LOC106309000 LOC106331961 LOC106323779 LOC106326882 LOC106310558 LOC106333568 LOC106329796 LOC106321286 LOC106305535 LOC106337471 LOC106294213 LOC106319523 LOC106326004 LOC106334325 LOC106342068 LOC106326962 LOC106342104 LOC106335733 LOC106334229 LOC106324333 LOC106314514 LOC106300800 LOC106319922 LOC106299114 LOC106313697
LOC106339936 LOC106316598 LOC106323441 LOC106328421 LOC106317325 LOC106298401 LOC106315743 LOC106312667 LOC106309119 LOC106306310 LOC106305136 LOC106298099 LOC106315023 LOC106315946 LOC106306550 LOC106341048 LOC106295520 LOC106322652 LOC106297494 LOC106342604 LOC106341994 LOC106292224 LOC106340476 LOC106308267 LOC106313691
LOC106303124 LOC106297209 LOC106300942 LOC106338072 LOC106315613 LOC106317818 LOC106295115 LOC106320902 LOC106343104 LOC106305323 LOC106309307 LOC106307731 LOC106303774 LOC106308753 LOC106337792 LOC106332690 LOC106316808 LOC106332427 LOC106334268 LOC106317415 LOC106314626 LOC106303496 LOC106306288 LOC106310765 LOC106306572
LOC106324737 LOC106301891 LOC106327412 LOC106336361 LOC106341969 LOC106342518 LOC106318146 LOC106308645 LOC106341808 atp4 LOC106299938 LOC106323491 LOC106301694 LOC106296427 LOC106305623 TRNAG-CCC LOC106325471 LOC106341434 LOC106325520 LOC106320233 LOC106304915 LOC106332328 LOC106299758 LOC106303525 LOC106294352
TRNAL-UAA LOC106319083 LOC106343902 LOC106318493 LOC106305842 LOC106316122 LOC106344957 LOC106292341 LOC106331674 LOC106296132 LOC106329805 LOC106304257 LOC106313114 LOC106318517 LOC106302689 LOC106307195 LOC106293461 LOC106323790 LOC106311533 LOC106296940 LOC106331675 LOC106316093 LOC106306942 LOC106295346 LOC106336699
LOC106338204 LOC106337113 LOC106328623 LOC106313521 LOC106337839 LOC106298830 LOC106312860 LOC106308348 LOC106317183 LOC106326558 LOC106292725 LOC106312891 LOC106343553 LOC106339954 LOC106326995 LOC106300266 LOC106297005 LOC106307665 LOC106297124 LOC106324448 LOC106342429 LOC106314007 LOC106299784 LOC106311217 LOC106306854
LOC106315773 LOC106343477 LOC106331781 LOC106302851 LOC106342508 LOC106294334 LOC106302743 LOC106305735 LOC106318158 LOC106301430 LOC106307003 LOC106299696 LOC106314797 LOC106315420 LOC106302646 LOC106300384 LOC106299848 LOC106326126 LOC106325322 LOC106341800 LOC106312536 LOC106306170 TRNAS-CGA LOC106336618 LOC106315859
LOC106341201 LOC106311234 LOC106298531 LOC106300305 LOC106303841 LOC106309224 LOC106315812 LOC106331547 LOC106295485 LOC106319051 LOC106300613 LOC106329917 LOC106327123 LOC106312686 LOC106314837 LOC106327273 LOC106306208 LOC106324603 LOC106318420 LOC106321901 LOC106292217 LOC106303385 LOC106329934 LOC106330680 LOC106314994
LOC106308062 LOC106292596 LOC106328774 LOC106341783 LOC106336675 LOC106336877 LOC106305887 LOC106295454 LOC106319303 LOC106306084 LOC106340543 LOC106328179 LOC106336023 LOC106316860 LOC106299821 LOC106335322 LOC106308554 LOC106327266 LOC106324129 LOC106320715 LOC106335487 LOC106318162 LOC106339849 LOC106311007 LOC106303230
LOC106308722 LOC106331904 LOC106319809 LOC106299702 LOC106294544 LOC106344482 LOC106293846 TRNAK-UUU LOC106311768 LOC106327750 LOC106344608 LOC106330453 LOC106314937 LOC106295671 LOC106325489 LOC106314608 LOC106325179 LOC106314089 LOC106327335 LOC106318215 LOC106311769 LOC106325115 LOC106309849 LOC106299164 LOC106311730
LOC106318592 LOC106325849 LOC106323688 LOC106303273 LOC106302107 LOC106332380 LOC106333902 LOC106339261 LOC106313605 LOC106307176 LOC106294629 LOC106316429 LOC106341861 LOC106322624 LOC106315922 LOC106319935 LOC106303680 LOC106292475 TRNAS-AGA LOC106341491 LOC106343919 LOC106324043 LOC106342965 LOC106311488 LOC106308760
LOC106300930 LOC106315272 LOC106308369 LOC106337811 LOC106324260 LOC106299884 LOC106316671 LOC106293059 LOC106296541 LOC106312837 LOC106315279 LOC106314172 LOC106311565 LOC106342971 LOC106300956 LOC106335675 LOC106342605 LOC106293941 LOC106327698 LOC106312341 LOC106295502 LOC106342853 LOC106328895 LOC106302604 LOC106303007
LOC106329776 LOC106313165 LOC106299226 LOC106326714 LOC106324259 LOC106320508 LOC106309142 LOC106305803 LOC106303702 LOC106296200 LOC106302063 LOC106325669 LOC106310582 LOC106300239 LOC106322995 LOC106317634 LOC106303918 LOC106298530 LOC106315380 LOC106326596 LOC106300908 LOC106312925 LOC106316709 LOC106339561 LOC106337901
LOC106335067 LOC106334424 LOC106310969 LOC106296663 LOC106335817 LOC106342836 LOC106335815 LOC106310698 LOC106301050 LOC106313740 LOC106302684 LOC106342639 LOC106311746 LOC106305081 LOC106298797 LOC106309702 LOC106292468 LOC106317900 LOC106324804 LOC106335775 LOC106341096 LOC106311567 LOC106297785 LOC106297481 LOC106344497
LOC106332647 LOC106329501 LOC106319400 LOC106321975 LOC106312911 LOC106299564 LOC106304850 LOC106316249 LOC106308572 TRNAK-CUU LOC106303875 LOC106328946 LOC106305669 LOC106293011 LOC106305941 LOC106305300 LOC106325859 LOC106298773 LOC106294322 LOC106295161 LOC106318648 LOC106322958 LOC106341219 LOC106324973 LOC106331156
LOC106330062 LOC106321516 LOC106339061 LOC106292445 LOC106338851 LOC106330364 LOC106331264 LOC106322442 LOC106305299 LOC106304150 LOC106335932 LOC106324273 LOC106307783 LOC106300684 LOC106311017 LOC106318175 LOC106338370 LOC106306216 LOC106319134 LOC106294991 LOC106297702 LOC106338065 LOC106298566 LOC106302192 LOC106303376
LOC106327189 LOC106323661 LOC106302447 LOC106333893 LOC106302227 LOC106315123 LOC106316452 LOC106306546 LOC106305365 LOC106293833 LOC106323435 LOC106309658 LOC106307558 LOC106323382 LOC106294789 LOC106298125 LOC106329926 LOC106298187 LOC106327095 LOC106331259 LOC106332473 LOC106296368 LOC106296318 TRNAA-UGC LOC106333933
LOC106305874 LOC106325759 LOC106330119 LOC106310939 LOC106307016 LOC106313188 LOC106325595 LOC106341302 LOC106292791 LOC106312769 LOC106340702 LOC106327380 LOC106305889 LOC106338976 LOC106298690 LOC106344192 LOC106322053 LOC106295918 LOC106315818 LOC106297219 LOC106339349 LOC106320355 LOC106331239 LOC106331388 LOC106302672
LOC106306820 LOC106296202 LOC106319968 LOC106319024 LOC106343147 LOC106320203 LOC106315482 LOC106315220 LOC106318558 LOC106299572 LOC106310250 LOC106303595 LOC106317903 LOC106297169 LOC106333573 LOC106318628 LOC106299267 LOC106295632 LOC106305750 LOC106300023 LOC106309114 LOC106313083 LOC106307418 LOC106334130 LOC106311500

Regulon: LOC106309945 targets
